MapMan bin: RNA biosynthesis > RNA polymerase I-dependent transcription > TFIf basal transcription factor heterodimer
Species: Triticum aestivum
Database: MapMan bin assignment (PLAZA 5.0)
Identifier: 15.2.5
Parent bin: RNA biosynthesis > RNA polymerase I-dependent transcription
Child terms with annotated genes: RNA biosynthesis > RNA polymerase I-dependent transcription > TFIf basal transcription factor heterodimer > small subunit (3); RNA biosynthesis > RNA polymerase I-dependent transcription > TFIf basal transcription factor heterodimer > large subunit (3)

RNA biosynthesis > RNA polymerase I-dependent transcription > TFIf basal transcription factor heterodimer > small subunit (3):
- LOC123061003 (mediator-associated protein 2)
- LOC123069589 (mediator-associated protein 2)
- LOC123078072 (mediator-associated protein 2)

RNA biosynthesis > RNA polymerase I-dependent transcription > TFIf basal transcription factor heterodimer > large subunit (3):
- LOC123097274 (DNA-directed RNA polymerase I subunit rpa49)
- LOC123092055 (DNA-directed RNA polymerase I subunit rpa49)
- LOC123086023 (DNA-directed RNA polymerase I subunit rpa49)
